Organism: Leptocoma aspasia. Proteins placed by automatic annotation (unreviewed entries).

Sub-pathway: D-glyceraldehyde 3-phosphate and acetaldehyde from 2-deoxy-alpha-D-ribose 1-phosphate
Step 2 of 2: deoxyribose-phosphate aldolase (EC 4.1.2.4). Genes: Dera (LEPASP_R04347, A0A7L0US63)
  2-deoxy-D-ribose 5-phosphate = D-glyceraldehyde 3-phosphate + acetaldehyde [RHEA:12821]

Pathway: 2-deoxy-D-ribose 1-phosphate degradation (carbohydrate degradation) in Leptocoma aspasia.
